Pyridoxal phosphate biosynthesis in Evansella cellulosilytica DSM 2522

Genome GCF_000177235.2 (Bacilli); 5 of 8 orthologous groups present.

- PdxB, 4-phosphoerythronate dehydrogenase (COG1052; EC 1.1.1.290): BCELL_RS06830 (WP_013487952.1, 327 aa), BCELL_RS10190 (WP_041808212.1, 325 aa)
  4-phospho-D-erythronate + NAD(+) = (R)-3-hydroxy-2-oxo-4-phosphooxybutanoate + NADH + H(+)
- dxs, Deoxyxylulose-5-phosphate synthase (COG1154; EC 2.2.1.7): BCELL_RS08655 (WP_013488319.1, 629 aa)
  D-glyceraldehyde 3-phosphate + pyruvate + H(+) = 1-deoxy-D-xylulose 5-phosphate + CO2
- pdxA, 4-hydroxy-L-threonine phosphate dehydrogenase PdxA (COG1995; EC 1.1.1.262): BCELL_RS15680 (WP_013489749.1, 333 aa)
  4-(phosphooxy)-L-threonine + NAD(+) = 3-amino-2-oxopropyl phosphate + CO2 + NADH
- SNZ1, Pyridoxal 5'-phosphate synthase subunit PdxS (COG0214; EC 4.3.3.6): BCELL_RS00085 (WP_013486648.1, 295 aa)
  aldehydo-D-ribose 5-phosphate + D-glyceraldehyde 3-phosphate + L-glutamine = pyridoxal 5'-phosphate + L-glutamate + phosphate + 3 H2O + H(+)
- SNZ2, Pyridoxal 5'-phosphate synthase subunit PdxT (glutamine amidotransferase) (COG0311; EC 4.3.3.6): BCELL_RS00090 (WP_013486649.1, 194 aa)
  aldehydo-D-ribose 5-phosphate + D-glyceraldehyde 3-phosphate + L-glutamine = pyridoxal 5'-phosphate + L-glutamate + phosphate + 3 H2O + H(+)
Not found in this genome: pdxJ (COG0854), pdxK (COG2240), pdxH (COG0259)
